1,6-anhydro-N-acetylmuramate degradation in Tepidimonas alkaliphilus

Class: Amino-sugar metabolism. Proteins placed by automatic annotation (unreviewed entries).

Member: anhydro-N-acetylmuramic acid kinase (EC 2.7.1.170). Genes: anmK (Talka_01038, A0A554W989)
  1,6-anhydro-N-acetyl-beta-muramate + ATP + H2O = N-acetyl-D-muramate 6-phosphate + ADP + H(+) [RHEA:24952]
